UMP biosynthesis via salvage pathway in Trujillonella endophytica

Class: Pyrimidine metabolism. Proteins placed by automatic annotation (unreviewed entries).

Sub-pathway: UMP from uracil
Step 1 of 1: uracil phosphoribosyltransferase (EC 2.4.2.9). Genes: SAMN05660991_01309 (A0A1H8RSW6)
  UMP + diphosphate = 5-phospho-alpha-D-ribose 1-diphosphate + uracil [RHEA:13017]
